Organism: Corymbia citriodora

Inferred computationally, by protein orthology, from the curated rice pathway; names of forms and residue numbers follow that pathway's proteins.

Steps in order:

Step 1. Mannokinase
Inputs: Man + ATP
Outputs: Man6P + ADP
Takes place in: cytosol
Enzyme or catalyst: Homologues of hexokinase 3 (LOC_OS01G71320), mannokinase activity (EC 2.7.1.7)
Where:
  Man = D-mannopyranose
  Man6P = D-mannopyranose 6-phosphate(2-)
  Homologues of hexokinase 3 (LOC_OS01G71320) = any of gene-BT93_J0280, gene-BT93_B3203
Followed by: step 2
Leads on, in another pathway, to: Conversion of M6P to M1P; Conversion of F6P to M6P

Step 2. mannose-6-phosphate->fructose-6-phosphate
Inputs: Man6P
Outputs: Fru(6)P
Takes place in: cytosol
Where:
  Fru(6)P = beta-D-fructofuranose 6-phosphate(2-)
Follows, from another pathway: Conversion of G6P to F6P

Genes (2): gene-BT93_B3203, gene-BT93_J0280

These steps make up the pathway: Mannose degradation
Plant Reactome R-CCI-1119595; GO: mannose catabolic process (GO:0019309)

Part of: Carbohydrate metabolism